Phytohormone action > jasmonic acid > conjugation and degradation
Brassica oleracea, MapMan bin assignment (PLAZA 5.0)

Identifier: 11.7.3
Parent bin: Phytohormone action > jasmonic acid
Child terms with annotated genes: Phytohormone action > jasmonic acid > conjugation and degradation > SAM-dependent carboxyl methyltransferase (2); Phytohormone action > jasmonic acid > conjugation and degradation > jasmonoyl-amino acid synthetase (JAR1) (2); Phytohormone action > jasmonic acid > conjugation and degradation > jasmonoyl-amino acid carboxylase (1); Phytohormone action > jasmonic acid > conjugation and degradation > jasmonoyl-amino acid hydroxylase (4)

Phytohormone action > jasmonic acid > conjugation and degradation > SAM-dependent carboxyl methyltransferase (2):
BolC5t30517H, BolC8t49579H

Phytohormone action > jasmonic acid > conjugation and degradation > jasmonoyl-amino acid synthetase (JAR1) (2):
BolC3t15403H, BolC4t21811H

Phytohormone action > jasmonic acid > conjugation and degradation > jasmonoyl-amino acid carboxylase (1):
- BolC4t23889H

Phytohormone action > jasmonic acid > conjugation and degradation > jasmonoyl-amino acid hydroxylase (4):
- BolC2t12345H
- BolC3t18569H
- BolC8t49984H
- BolC9t53846H
